IMP biosynthesis via de novo pathway in Oryzisolibacter propanilivorax

Class: Purine metabolism. Proteins placed by automatic annotation (unreviewed entries).

Sub-pathway: IMP from 5-formamido-1-(5-phospho-D-ribosyl)imidazole-4-carboxamide
Step 1 of 1: IMP cyclohydrolase (EC 3.5.4.10); phosphoribosylaminoimidazolecarboxamide formyltransferase (EC 2.1.2.3). Genes: purH (SAMN05428957_110114, A0A1G9UZF8)
  IMP + H2O = 5-formamido-1-(5-phospho-D-ribosyl)imidazole-4-carboxamide [RHEA:18445]
  (6R)-10-formyltetrahydrofolate + 5-amino-1-(5-phospho-beta-D-ribosyl)imidazole-4-carboxamide = 5-formamido-1-(5-phospho-D-ribosyl)imidazole-4-carboxamide + (6S)-5,6,7,8-tetrahydrofolate [RHEA:22192]

Sub-pathway: N(1)-(5-phospho-D-ribosyl)glycinamide from 5-phospho-alpha-D-ribose 1-diphosphate
Step 1 of 2: amidophosphoribosyltransferase (EC 2.4.2.14). Genes: purF (SAMN05428957_108140, A0A1G9UF11)
  5-phospho-beta-D-ribosylamine + L-glutamate + diphosphate = 5-phospho-alpha-D-ribose 1-diphosphate + L-glutamine + H2O [RHEA:14905]
Step 2 of 2: phosphoribosylamine--glycine ligase (EC 6.3.4.13). Genes: purD (SAMN05428957_101303, A0A1G9PCT7)
  5-phospho-beta-D-ribosylamine + glycine + ATP = N(1)-(5-phospho-beta-D-ribosyl)glycinamide + ADP + phosphate + H(+) [RHEA:17453]

Sub-pathway: N(2)-formyl-N(1)-(5-phospho-D-ribosyl)glycinamide from N(1)-(5-phospho-D-ribosyl)glycinamide (10-formyl THF route)
Step 1 of 1: phosphoribosylglycinamide formyltransferase 1 (EC 2.1.2.2). Genes: purN (SAMN05428957_106247, A0A1G9TNY6)
  N(1)-(5-phospho-beta-D-ribosyl)glycinamide + (6R)-10-formyltetrahydrofolate = N(2)-formyl-N(1)-(5-phospho-beta-D-ribosyl)glycinamide + (6S)-5,6,7,8-tetrahydrofolate + H(+) [RHEA:15053]

Sub-pathway: 5-amino-1-(5-phospho-D-ribosyl)imidazole from N(2)-formyl-N(1)-(5-phospho-D-ribosyl)glycinamide
Step 1 of 2: phosphoribosylformylglycinamidine synthase (EC 6.3.5.3). Genes: purL (SAMN05428957_105182, A0A1G9SWF8)
  N(2)-formyl-N(1)-(5-phospho-beta-D-ribosyl)glycinamide + L-glutamine + ATP + H2O = 2-formamido-N(1)-(5-O-phospho-beta-D-ribosyl)acetamidine + L-glutamate + ADP + phosphate + H(+) [RHEA:17129]
Step 2 of 2: phosphoribosylformylglycinamidine cyclo-ligase (EC 6.3.3.1). Genes: purM (SAMN05428957_10796, A0A1G9U0M4)
  2-formamido-N(1)-(5-O-phospho-beta-D-ribosyl)acetamidine + ATP = 5-amino-1-(5-phospho-beta-D-ribosyl)imidazole + ADP + phosphate + H(+) [RHEA:23032]

Sub-pathway: 5-amino-1-(5-phospho-D-ribosyl)imidazole-4-carboxylate from 5-amino-1-(5-phospho-D-ribosyl)imidazole (N5-CAIR route)
Step 1 of 2: 5-(carboxyamino)imidazole ribonucleotide synthase (EC 6.3.4.18). Genes: purK (SAMN05428957_10275, A0A1G9Q6V6)
  5-amino-1-(5-phospho-beta-D-ribosyl)imidazole + hydrogencarbonate + ATP = 5-carboxyamino-1-(5-phospho-D-ribosyl)imidazole + ADP + phosphate + 2 H(+) [RHEA:19317]
Step 2 of 2: 5-(carboxyamino)imidazole ribonucleotide mutase (EC 5.4.99.18). Genes: purE (SAMN05428957_10274, A0A1G9Q5M2)
  5-carboxyamino-1-(5-phospho-D-ribosyl)imidazole + H(+) = 5-amino-1-(5-phospho-D-ribosyl)imidazole-4-carboxylate [RHEA:13193]

Sub-pathway: 5-amino-1-(5-phospho-D-ribosyl)imidazole-4-carboxamide from 5-amino-1-(5-phospho-D-ribosyl)imidazole-4-carboxylate
Step 1 of 2: phosphoribosylaminoimidazolesuccinocarboxamide synthase (EC 6.3.2.6). Genes: purC (SAMN05428957_10272, A0A1G9Q547)
  5-amino-1-(5-phospho-D-ribosyl)imidazole-4-carboxylate + L-aspartate + ATP = (2S)-2-[5-amino-1-(5-phospho-beta-D-ribosyl)imidazole-4-carboxamido]succinate + ADP + phosphate + 2 H(+) [RHEA:22628]
Step 2 of 2: adenylosuccinate lyase (EC 4.3.2.2). Genes: SAMN05428957_102106 (A0A1G9Q8M5)
  N(6)-(1,2-dicarboxyethyl)-AMP = fumarate + AMP [RHEA:16853]
  (2S)-2-[5-amino-1-(5-phospho-beta-D-ribosyl)imidazole-4-carboxamido]succinate = 5-amino-1-(5-phospho-beta-D-ribosyl)imidazole-4-carboxamide + fumarate [RHEA:23920]

Sub-pathway: formate from 10-formyl-5,6,7,8-tetrahydrofolate
Step 1 of 1: formyltetrahydrofolate deformylase (EC 3.5.1.10). Genes: purU (SAMN05428957_104248, A0A1G9SBV3)
  (6R)-10-formyltetrahydrofolate + H2O = (6S)-5,6,7,8-tetrahydrofolate + formate + H(+) [RHEA:19833]
